Pathway: Porphyrin metabolism - Alteromonas ulvae
KEGG pathway auv00860
Organism: Alteromonas ulvae (Prokaryotes > Bacteria > other Gammaproteobacteria > Alteromonas)
Genes are placed on KEGG's reference pathway by orthology. The organism may not use every step.
Only part of this genome's gene assignments is listed here.
Class: Metabolism > Metabolism of cofactors and vitamins

[Heme biosynthesis, plants and bacteria, glutamate => heme (module M00121, complete in this genome)]
Step 1: L-Glutamate => L-Glutamyl-tRNA(Glu). tRNA(Glu) + L-Glutamate + ATP <=> L-Glutamyl-tRNA(Glu) + Diphosphate + AMP (R05578, EC 6.1.1.17). Catalysed by glutamyl-tRNA synthetase: gltX (ACOJR9_06810).
Step 2: L-Glutamyl-tRNA(Glu) => (S)-4-Amino-5-oxopentanoate. L-Glutamyl-tRNA(Glu) + NADPH + H+ <=> (S)-4-Amino-5-oxopentanoate + tRNA(Glu) + NADP+ (R04109, EC 1.2.1.70). Catalysed by glutamyl-tRNA reductase: hemA (ACOJR9_07440).
Step 3: (S)-4-Amino-5-oxopentanoate => 5-Aminolevulinate. 5-Aminolevulinate <=> (S)-4-Amino-5-oxopentanoate (R02272, EC 5.4.3.8). Catalysed by glutamate-1-semialdehyde 2,1-aminomutase: hemL (ACOJR9_01945).
Step 4: 5-Aminolevulinate => Porphobilinogen. 2 5-Aminolevulinate <=> Porphobilinogen + 2 H2O (R00036, EC 4.2.1.24). Catalysed by porphobilinogen synthase: hemB (ACOJR9_02305).
Step 5: Porphobilinogen => Hydroxymethylbilane. 4 Porphobilinogen + H2O <=> Hydroxymethylbilane + 4 Ammonia (R00084, EC 2.5.1.61). Catalysed by hydroxymethylbilane synthase: hemC (ACOJR9_01015).
Step 6: Hydroxymethylbilane => Uroporphyrinogen III. Hydroxymethylbilane <=> Uroporphyrinogen III + H2O (R03165, EC 4.2.1.75). Catalysed by uroporphyrinogen-III synthase: ACOJR9_01010.
Step 7: Uroporphyrinogen III => Coproporphyrinogen III. Uroporphyrinogen III <=> Coproporphyrinogen III + 4 CO2 (R03197, EC 4.1.1.37). Catalysed by uroporphyrinogen decarboxylase: hemE (ACOJR9_17620).
Step 8: Coproporphyrinogen III => Protoporphyrinogen IX. Coproporphyrinogen III + Oxygen <=> Protoporphyrinogen IX + 2 CO2 + 2 H2O (R03220, EC 1.3.3.3). Catalysed by coproporphyrinogen III oxidase: hemF (ACOJR9_00220). Alternatively: Coproporphyrinogen III + 2 S-Adenosyl-L-methionine <=> Protoporphyrinogen IX + 2 CO2 + 2 L-Methionine + 2 5'-Deoxyadenosine (R06895, EC 1.3.98.3). Catalysed by oxygen-independent coproporphyrinogen III oxidase: hemN (ACOJR9_11275).
Step 9: Protoporphyrinogen IX => Protoporphyrin. Reaction R03222 or R09489 or R12605.
Step 10: Protoporphyrin => Heme. Protoporphyrin + Fe2+ <=> Heme + 2 H+ (R00310, EC 4.98.1.1). Catalysed by protoporphyrin/coproporphyrin ferrochelatase: hemH (ACOJR9_17555).

[Siroheme biosynthesis, glutamyl-tRNA => siroheme (module M00846, complete in this genome)]
Step 1: L-Glutamyl-tRNA(Glu) => (S)-4-Amino-5-oxopentanoate. Reaction R04109 (hemA), as in step 2 of module M00121.
Step 2: (S)-4-Amino-5-oxopentanoate => 5-Aminolevulinate. Reaction R02272 (hemL), as in step 3 of module M00121.
Step 3: 5-Aminolevulinate => Porphobilinogen. Reaction R00036 (hemB), as in step 4 of module M00121.
Step 4: Porphobilinogen => Hydroxymethylbilane. Reaction R00084 (hemC), as in step 5 of module M00121.
Step 5: Hydroxymethylbilane => Uroporphyrinogen III. Reaction R03165 (ACOJR9_01010), as in step 6 of module M00121.
Step 6: Uroporphyrinogen III => Precorrin 2. 2 S-Adenosyl-L-methionine + Uroporphyrinogen III <=> 2 S-Adenosyl-L-homocysteine + Precorrin 2 (R03194, EC 2.1.1.107). Catalysed by uroporphyrin-III C-methyltransferase / precorrin-2 dehydrogenase / sirohydrochlorin ferrochelatase: cobA (ACOJR9_00535), cysG (ACOJR9_03110); uroporphyrin-III C-methyltransferase: ACOJR9_01005.
Step 7: Precorrin 2 => Sirohydrochlorin. Precorrin 2 + NAD+ <=> Sirohydrochlorin + NADH + H+ (R03947, EC 1.3.1.76). Catalysed by uroporphyrin-III C-methyltransferase / precorrin-2 dehydrogenase / sirohydrochlorin ferrochelatase: cobA, cysG.
Step 8: Sirohydrochlorin => Siroheme. Siroheme + 2 H+ <=> Fe2+ + Sirohydrochlorin (R02864, EC 4.99.1.4). Catalysed by uroporphyrin-III C-methyltransferase / precorrin-2 dehydrogenase / sirohydrochlorin ferrochelatase: cobA, cysG.

[Further reactions]
  Cob(II)yrinate a,c diamide => Adenosyl cobyrinate a,c diamide. 2 ATP + 2 Cob(II)yrinate a,c diamide + [Reduced NADPH---hemoprotein reductase] <=> 2 Triphosphate + 2 Adenosyl cobyrinate a,c diamide + [Oxidized NADPH---hemoprotein reductase] (R12184, EC 2.5.1.17). Catalysed by cob(I)alamin adenosyltransferase: ACOJR9_08075.
  Adenosyl cobyrinate hexaamide => Adenosyl cobinamide. ATP + Adenosyl cobyrinate hexaamide + (R)-1-Aminopropan-2-ol <=> ADP + Orthophosphate + Adenosyl cobinamide (R07302, EC 6.3.1.10). Catalysed by adenosylcobinamide-phosphate synthase: ACOJR9_15140.
  Adenosyl cobyrinate hexaamide => Adenosyl cobinamide phosphate. Adenosyl cobyrinate hexaamide + D-1-Aminopropan-2-ol O-phosphate + ATP <=> Adenosyl cobinamide phosphate + ADP + Orthophosphate (R06529, EC 6.3.1.10). Catalysed by adenosylcobinamide-phosphate synthase: ACOJR9_15140.
  Coproporphyrin III => Fe-coproporphyrin III. Fe-coproporphyrin III + 2 H+ <=> Coproporphyrin III + Fe2+ (R11329, EC 4.99.1.9). Catalysed by protoporphyrin/coproporphyrin ferrochelatase: hemH.
  Cob(I)yrinate a,c diamide => Adenosyl cobyrinate a,c diamide. Cob(I)yrinate a,c diamide + ATP <=> Adenosyl cobyrinate a,c diamide + Triphosphate (R05220, EC 2.5.1.17). Catalysed by cob(I)alamin adenosyltransferase: ACOJR9_08075.
  Uroporphyrinogen I => Coproporphyrinogen I. Uroporphyrinogen I <=> Coproporphyrinogen I + 4 CO2 (R04972, EC 4.1.1.37). Catalysed by uroporphyrinogen decarboxylase: hemE.
  Fe2+ => Fe3+. Oxygen + 4 Fe2+ + 4 H+ <=> 4 Fe3+ + 2 H2O (R00078, EC 1.16.3.1). Catalysed by bacterioferritin: bfr (ACOJR9_09900), bfr (ACOJR9_09905).
  Heme => Heme O. Heme + H2O + trans,trans-Farnesyl diphosphate <=> Heme O + Diphosphate (R07411, EC 2.5.1.141). Catalysed by heme o synthase: cyoE (ACOJR9_18515).
  Heme O => Heme A. Heme O + H2O + 2 Acceptor <=> Heme A + 2 Reduced acceptor (R07412, EC 1.17.99.9). Catalysed by heme a synthase: ACOJR9_18520.
  Heme => Biliverdin-IX-delta + Fe2+. Heme + 3 Reduced acceptor + 3 Oxygen <=> Biliverdin-IX-delta + CO + Fe2+ + 3 Acceptor + 3 H2O (R11816, EC 1.14.99.58). Catalysed by heme oxygenase (biliverdin-IX-beta and delta-forming): ACOJR9_00715.
  Heme => Biliverdin-IX-beta + Fe2+. Heme + 3 Reduced acceptor + 3 Oxygen <=> Biliverdin-IX-beta + CO + Fe2+ + 3 Acceptor + 3 H2O (R11817, EC 1.14.99.58). Catalysed by heme oxygenase (biliverdin-IX-beta and delta-forming): ACOJR9_00715.
  Cob(I)alamin => Cobamide coenzyme. ATP + Cob(I)alamin <=> Triphosphate + Cobamide coenzyme (R01492, EC 2.5.1.17). Catalysed by cob(I)alamin adenosyltransferase: ACOJR9_08075.
  Cobinamide => Adenosyl cobinamide. ATP + Cobinamide <=> Triphosphate + Adenosyl cobinamide (R07268, EC 2.5.1.17). Catalysed by cob(I)alamin adenosyltransferase: ACOJR9_08075.

[Modules complete in this genome]
  Heme biosynthesis, plants and bacteria, glutamate => heme (M00121)
  Siroheme biosynthesis, glutamyl-tRNA => siroheme (M00846)
